Lipopolysaccharide biosynthesis in Maribellus comscasis

Class: Bacterial outer membrane biogenesis. Proteins placed by automatic annotation (unreviewed entries).

Member: 3-deoxy-8-phosphooctulonate synthase (EC 2.5.1.55). Genes: kdsA (GM418_18670, A0A6I6JT28)
  D-arabinose 5-phosphate + phosphoenolpyruvate + H2O = 3-deoxy-alpha-D-manno-2-octulosonate-8-phosphate + phosphate [RHEA:14053]
